Pathway: Nicotinate and nicotinamide metabolism - Thiomicrospira aerophila
KEGG pathway tao00760
Organism: Thiomicrospira aerophila (Prokaryotes > Bacteria > other Gammaproteobacteria > Thiomicrospira)
Genes are placed on KEGG's reference pathway by orthology. The organism may not use every step.
Class: Metabolism > Metabolism of cofactors and vitamins

[NAD biosynthesis, aspartate => quinolinate => NAD (module M00115, complete in this genome)]
Step 1: L-Aspartate => Iminoaspartate. L-Aspartate + Oxygen <=> Iminoaspartate + Hydrogen peroxide (R00481, EC 1.4.3.16). Catalysed by L-aspartate oxidase: THIAE_04460.
Step 2: Iminoaspartate => Quinolinate. Quinolinate + 2 H2O + Orthophosphate <=> Iminoaspartate + Glycerone phosphate (R04292, EC 2.5.1.72). Catalysed by quinolinate synthase: THIAE_03785.
Step 3: Quinolinate => Nicotinate D-ribonucleotide. Nicotinate D-ribonucleotide + Diphosphate + CO2 <=> Quinolinate + 5-Phospho-alpha-D-ribose 1-diphosphate (R03348, EC 2.4.2.19). Catalysed by nicotinate-nucleotide pyrophosphorylase (carboxylating): THIAE_05530.
Step 4: Nicotinate D-ribonucleotide <=> Deamino-NAD+. ATP + Nicotinate D-ribonucleotide <=> Diphosphate + Deamino-NAD+ (R03005, EC 2.7.7.18). Catalysed by nicotinate-nucleotide adenylyltransferase: THIAE_08825.
Step 5: Deamino-NAD+ => NAD+. ATP + Deamino-NAD+ + L-Glutamine + H2O <=> AMP + Diphosphate + NAD+ + L-Glutamate (R00257, EC 6.3.5.1). Catalysed by NAD+ synthase (glutamine-hydrolysing): THIAE_03260.

[Further reactions]
Succinate semialdehyde => Succinate. Succinate semialdehyde + NAD+ + H2O <=> Succinate + NADH + H+ (R00713, EC 1.2.1.16). Catalysed by succinate-semialdehyde dehydrogenase / glutarate-semialdehyde dehydrogenase: THIAE_01690.
Succinate semialdehyde => Succinate. Succinate semialdehyde + NADP+ + H2O <=> Succinate + NADPH + H+ (R00714, EC 1.2.1.16, 1.2.1.79). Catalysed by succinate-semialdehyde dehydrogenase / glutarate-semialdehyde dehydrogenase: THIAE_01690.
Nicotinate D-ribonucleotide => Nicotinate D-ribonucleoside. Nicotinate D-ribonucleotide + H2O <=> Nicotinate D-ribonucleoside + Orthophosphate (R03346, EC 3.1.3.5). Catalysed by 5'/3'-nucleotidase: surE (THIAE_05420).
Nicotinamide D-ribonucleotide <=> NAD+. ATP + Nicotinamide D-ribonucleotide <=> Diphosphate + NAD+ (R00137, EC 2.7.7.18). Catalysed by nicotinate-nucleotide adenylyltransferase: THIAE_08825.
NAD+ => NADP+. ATP + NAD+ <=> ADP + NADP+ (R00104, EC 2.7.1.23). Catalysed by NAD+ kinase: THIAE_03615.
Nicotinamide D-ribonucleotide => Nicotinate D-ribonucleotide. Nicotinamide D-ribonucleotide + H2O <=> Nicotinate D-ribonucleotide + Ammonia (R02322, EC 3.5.1.42). Catalysed by nicotinamide-nucleotide amidase: THIAE_07440.
Nicotinamide D-ribonucleotide => Nicotinamide-beta-riboside. Nicotinamide D-ribonucleotide + H2O <=> Nicotinamide-beta-riboside + Orthophosphate (R02323, EC 3.1.3.5). Catalysed by 5'/3'-nucleotidase: surE.

[Compounds on the reference map, across all species]
NAD+; NADP+; Pyruvate; Succinate; L-Aspartate; Glycerone phosphate; Fumarate; Nicotinamide; Propanoate; Succinate semialdehyde; Nicotinate; 4-Aminobutanoate; Nicotinamide D-ribonucleotide; Nicotine; Deamino-NAD+; 2,3-Dimethylmaleate; 6-Hydroxynicotinate; (S)-6-Hydroxynicotine; 2,5-Dihydroxypyridine; Nicotinate D-ribonucleotide; 6-Hydroxypseudooxynicotine; Maleic acid; Maleamate; Methylitaconate; 1-Methylnicotinamide; 2-Methyleneglutarate; (R)-6-Hydroxynicotine; 2,6-Dihydroxypyridine; Nicotinamide-beta-riboside; 2,3,6-Trihydroxypyridine; (2R,3S)-2,3-Dimethylmalate; Quinolinate; 6-Oxo-1,4,5,6-tetrahydronicotinate; Nicotinurate; Iminoaspartate; Nicotinate D-ribonucleoside; N1-Methyl-2-pyridone-5-carboxamide; N1-Methyl-4-pyridone-5-carboxamide; 1-Methylpyrrolinium; 2,6-Dihydroxynicotinate; 2,6-Dihydroxypseudooxynicotine; 4-Methylaminobutyrate; 2,6-Dihydroxy-N-methylmyosmine; Blue pigment; 2-Formylglutarate; (R)-Nicotine; (S)-2-(Hydroxymethyl)glutarate; N-Formylmaleamic acid; 4-Oxo-1-(3-pyridyl)-1-butanone; 3-Succinoylpyridine; 6-Hydroxy-3-succinoylpyridine; Pseudooxynicotine; 3,3'-Bipyridine-2,2',5,5',6,6'-hexol; 5-(N-Methyl-4,5-dihydro-1H-pyrrol-2-yl)pyridin-2-ol; N-Methylmyosmine

[Modules complete in this genome]
NAD biosynthesis, aspartate => quinolinate => NAD (M00115)

[Related pathways]
Citrate cycle (TCA cycle); Alanine, aspartate and glutamate metabolism; Tryptophan metabolism; Pyruvate metabolism; C5-Branched dibasic acid metabolism
